IMP biosynthesis via de novo pathway in Legionella waltersii

Class: Purine metabolism. Proteins placed by automatic annotation (unreviewed entries).

Sub-pathway: IMP from 5-formamido-1-(5-phospho-D-ribosyl)imidazole-4-carboxamide
Step 1 of 1: IMP cyclohydrolase (EC 3.5.4.10); phosphoribosylaminoimidazolecarboxamide formyltransferase (EC 2.1.2.3). Genes: purH (Lwal_2494, A0A0W1A2K9)
  IMP + H2O = 5-formamido-1-(5-phospho-D-ribosyl)imidazole-4-carboxamide [RHEA:18445]
  (6R)-10-formyltetrahydrofolate + 5-amino-1-(5-phospho-beta-D-ribosyl)imidazole-4-carboxamide = 5-formamido-1-(5-phospho-D-ribosyl)imidazole-4-carboxamide + (6S)-5,6,7,8-tetrahydrofolate [RHEA:22192]

Sub-pathway: N(1)-(5-phospho-D-ribosyl)glycinamide from 5-phospho-alpha-D-ribose 1-diphosphate
Step 1 of 2: amidophosphoribosyltransferase (EC 2.4.2.14). Genes: purF (Lwal_3198, A0A0W1A198)
  5-phospho-beta-D-ribosylamine + L-glutamate + diphosphate = 5-phospho-alpha-D-ribose 1-diphosphate + L-glutamine + H2O [RHEA:14905]
Step 2 of 2: phosphoribosylamine--glycine ligase (EC 6.3.4.13). Genes: purD (Lwal_3197, A0A0W1A1F1)
  5-phospho-beta-D-ribosylamine + glycine + ATP = N(1)-(5-phospho-beta-D-ribosyl)glycinamide + ADP + phosphate + H(+) [RHEA:17453]

Sub-pathway: N(2)-formyl-N(1)-(5-phospho-D-ribosyl)glycinamide from N(1)-(5-phospho-D-ribosyl)glycinamide (10-formyl THF route)
Step 1 of 1: phosphoribosylglycinamide formyltransferase 1 (EC 2.1.2.2). Genes: purN (Lwal_3196, A0A0W1A2B6)
  N(1)-(5-phospho-beta-D-ribosyl)glycinamide + (6R)-10-formyltetrahydrofolate = N(2)-formyl-N(1)-(5-phospho-beta-D-ribosyl)glycinamide + (6S)-5,6,7,8-tetrahydrofolate + H(+) [RHEA:15053]

Sub-pathway: 5-amino-1-(5-phospho-D-ribosyl)imidazole from N(2)-formyl-N(1)-(5-phospho-D-ribosyl)glycinamide
Step 1 of 2: phosphoribosylformylglycinamidine synthase (EC 6.3.5.3). Genes: purL (Lwal_3202, A0A0W1A1Q7)
  N(2)-formyl-N(1)-(5-phospho-beta-D-ribosyl)glycinamide + L-glutamine + ATP + H2O = 2-formamido-N(1)-(5-O-phospho-beta-D-ribosyl)acetamidine + L-glutamate + ADP + phosphate + H(+) [RHEA:17129]
Step 2 of 2: phosphoribosylformylglycinamidine cyclo-ligase (EC 6.3.3.1). Genes: purM (Lwal_3201, A0A0W1A1H6)
  2-formamido-N(1)-(5-O-phospho-beta-D-ribosyl)acetamidine + ATP = 5-amino-1-(5-phospho-beta-D-ribosyl)imidazole + ADP + phosphate + H(+) [RHEA:23032]

Sub-pathway: 5-amino-1-(5-phospho-D-ribosyl)imidazole-4-carboxylate from 5-amino-1-(5-phospho-D-ribosyl)imidazole (N5-CAIR route)
Step 1 of 2: 5-(carboxyamino)imidazole ribonucleotide synthase (EC 6.3.4.18). Genes: purK (Lwal_2683, A0A0W0ZZU8)
  5-amino-1-(5-phospho-beta-D-ribosyl)imidazole + hydrogencarbonate + ATP = 5-carboxyamino-1-(5-phospho-D-ribosyl)imidazole + ADP + phosphate + 2 H(+) [RHEA:19317]
Step 2 of 2: 5-(carboxyamino)imidazole ribonucleotide mutase (EC 5.4.99.18). Genes: purE (Lwal_2684, A0A0W1A0Q4)
  5-carboxyamino-1-(5-phospho-D-ribosyl)imidazole + H(+) = 5-amino-1-(5-phospho-D-ribosyl)imidazole-4-carboxylate [RHEA:13193]

Sub-pathway: 5-amino-1-(5-phospho-D-ribosyl)imidazole-4-carboxamide from 5-amino-1-(5-phospho-D-ribosyl)imidazole-4-carboxylate
Step 1 of 2: phosphoribosylaminoimidazolesuccinocarboxamide synthase (EC 6.3.2.6). Genes: purC (Lwal_3199, A0A0W1A1K1)
  5-amino-1-(5-phospho-D-ribosyl)imidazole-4-carboxylate + L-aspartate + ATP = (2S)-2-[5-amino-1-(5-phospho-beta-D-ribosyl)imidazole-4-carboxamido]succinate + ADP + phosphate + 2 H(+) [RHEA:22628]
Step 2 of 2: adenylosuccinate lyase (EC 4.3.2.2). Genes: purB (Lwal_0269, A0A0W1AN77)
  (2S)-2-[5-amino-1-(5-phospho-beta-D-ribosyl)imidazole-4-carboxamido]succinate = 5-amino-1-(5-phospho-beta-D-ribosyl)imidazole-4-carboxamide + fumarate [RHEA:23920]
  N(6)-(1,2-dicarboxyethyl)-AMP = fumarate + AMP [RHEA:16853]
